FAD biosynthesis in Collinsella stercoris DSM 13279

Class: Cofactor biosynthesis. Proteins placed by automatic annotation (unreviewed entries).

Sub-pathway: FAD from FMN
Step 1 of 1: FAD synthase (EC 2.7.7.2); riboflavin kinase (EC 2.7.1.26). Genes: ribF (COLSTE_01856, B6GCN2)
  FMN + ATP + H(+) = FAD + diphosphate [RHEA:17237]
  riboflavin + ATP = FMN + ADP + H(+) [RHEA:14357]
